EMBL GEMs Faecalibaculum rodentium Alo17: genome-scale metabolic model of Faecalibaculum rodentium Alo17
Built automatically with CarveMe from the RefSeq genome (Machado et al. 2018, PMID 30192979).

The model has 944 reactions, 747 metabolites and 454 genes. Metabolites by compartment: cytosol 550, extracellular space 100, periplasm 97.
The model file names no subsystems; reactions are grouped by the subsystem or pathway that their identifiers have in BiGG, VMH, KEGG or MetaCyc, so a group may be only a fragment of its pathway.

Subsystems (reactions, genes):
- Exchange and demand reactions: 102, 0
- Cofactor and Prosthetic Group Biosynthesis: 75, 48
- Transport, Inner Membrane: 70, 23
- Alternate Carbon Metabolism: 65, 54
- Glycerophospholipid metabolism: 60, 7
- Nucleotide Salvage Pathway: 59, 28
- Transport: 58, 54
- Transport, extracellular: 31, 9
- Cell Envelope Biosynthesis: 29, 24
- Membrane Lipid Metabolism: 26, 3
- Inorganic Ion Transport and Metabolism: 21, 9
- Transport, Outer Membrane Porin: 20, 0
- Glycolysis / Gluconeogenesis: 20, 31
- Tyrosine, Tryptophan, and Phenylalanine Metabolism: 20, 22
- Purine and Pyrimidine Biosynthesis: 19, 21
- Methionine Metabolism: 18, 16
- Arginine and proline metabolism: 15, 13
- Valine, leucine, and isoleucine metabolism: 15, 11
- Reactions with no subsystem: 13, 11
- Threonine and Lysine Metabolism: 12, 16
- Cysteine Metabolism: 11, 6
- Murein Recycling: 10, 2
- Histidine metabolism: 10, 12
- Pentose phosphate pathway: 9, 13
- Pyruvate metabolism: 8, 10
- Citric Acid Cycle: 8, 5
- Alanine and Aspartate Metabolism: 7, 10
- Folate Metabolism: 7, 4
- Glycine and Serine Metabolism: 6, 9
- Nucleotides and nucleic acids: 6, 2
- Glutamate metabolism: 5, 6
- Amino acids and related molecules: 5, 4
- Galactose metabolism: 4, 3
- Lipids: 4, 2
- Carbohydrates and related molecules: 4, 3
- Anaplerotic Reactions: 4, 2
- Lipopolysaccharide Biosynthesis / Recycling: 4, 0
- Transport, Outer Membrane: 3, 0
- 4 hydroxyphenylacetate catabolism: 3, 0
- Lysine biosynthesis: 3, 2
- Nucleotide Metabolism: 3, 3
- Starch metabolism: 3, 2
- ATP-driven transport: 3, 8
- Butanoate metabolism: 3, 1
- Pyrimidine metabolism: 3, 3
- Folate biosynthesis: 3, 0
- Methylglyoxal Metabolism: 3, 3
- Murein Biosynthesis: 3, 4
- Glycolysis: 2, 2
- Tyrosine metabolism: 2, 0
- Fatty Acid Degradation: 2, 2
- Aromatic Compound degradation: 2, 0
- Starch and sucrose metabolism: 2, 3
- Oxidative Phosphorylation: 2, 4
- Polyprenyl Metabolism: 2, 1
- Glyoxylate and dicarboxylate metabolism: 2, 1
- Central Metabolism: 2, 3
- Sulfur metabolism: 2, 0
- Vitamins and Cofactor Biosynthesis: 2, 2
- Biomass and maintenance functions: 2, 3
- Amino Acid Metabolism: 2, 2
- Respiration: 2, 1
- Propanoate metabolism: 1, 0
- Nucleotides: 1, 1
- IMP Biosynthesis: 1, 1
- Glycerolipid metabolism: 1, 1
- Cellulose Metabolism: 1, 0
- Secondary transporters: 1, 0
- Fructose and mannose metabolism: 1, 1
- Phosphate and sulfur: 1, 0
- Membrane bioenergetics: 1, 1
- DGLU transport: 1, 0
- Glyoxylate Metabolism: 1, 1
- Glycogen Metabolism: 1, 1
- Energy Metabolism: 1, 2
- NAD Metabolism: 1, 1
- Nicotinate and nicotinamide metabolism: 1, 1
- Raffinose Metabolism: 1, 2
- Glycogen and sucrose metabolism: 1, 0
- Oxidoreduction of electron transfer metabolites: 1, 0
- SUCC transport: 1, 1
- Lipopolysaccharide biosynthesis: 1, 1
- Cofactor and Prosthetic Group Metabolism: 1, 3
- Glycine, serine, alanine, and threonine metabolism: 1, 1
- Tryptophan metabolism: 1, 1

Biomass reaction Biomass reaction: 0.000215957 10-Formyltetrahydrofolate + 0.497466 L-Alanine + 0.000215957 S-Adenosyl-L-methionine + 0.286451 L-Arginine + 0.233442 L-Asparagine + 0.233442 L-Aspartate + 52.4155 ATP + 0.00504062 Calcium + 0.00504062 Chloride + 0.000557809 Coenzyme A + 9.68419e-05 Co2+ + 0.129292 CTP + 0.000686609 Cu2+ + 0.0886878 L-Cysteine + 0.0253397 DATP + 0.0261638 DCTP + 0.0261638 DGTP + 0.0253397 DTTP + 0.000215957 Flavin adenine dinucleotide oxidized + 0.00650293 Fe2+ + 0.00756142 Fe3+ + 0.254849 L-Glutamine + 0.254849 L-Glutamate + 0.59329 Glycine + 0.208303 GTP + 47.0666 H2O + 0.0917461 L-Histidine + 0.281354 L-Isoleucine + 0.189029 Potassium + 0.436303 L-Leucine + 0.332324 L-Lysine + 0.148832 L-Methionine + 0.00840103 Magnesium + 0.000215957 5,10-Methylenetetrahydrofolate + 0.000669178 Mn2+ + 9.68419e-05 Menaquinol 8 + 0.00177318 Nicotinamide adenine dinucleotide + 0.000432883 Nicotinamide adenine dinucleotide phosphate + 0.179414 L-Phenylalanine + 0.214074 L-Proline + 0.000215957 Pyridoxal 5'-phosphate + 0.000215957 Riboflavin + 0.208977 L-Serine + 0.004201 Sulfate + 0.000215957 5,6,7,8-Tetrahydrofolate + 0.000215957 Thiamine diphosphate + 0.245675 L-Threonine + 0.0550478 L-Tryptophan + 0.133541 L-Tyrosine + 0.0968419 Undecaprenyl-diphospho-N-acetylmuramoyl-(N-acetylglucosamine)-L-ala-D-glu-meso-2,6-diaminopimeloyl-D-ala-D-ala + 0.139553 UTP + 0.409798 L-Valine + 0.000330231 Zinc => 52.2462 ADP + 52.2462 H+ + 52.242 Phosphate + 0.749462 Diphosphate